Organism: Pseudomonas moorei. Proteins placed by automatic annotation (unreviewed entries).

Member: preQ1 synthase (EC 1.7.1.13). Genes: queF (SAMN04490195_1204, A0A1H1CGN3)
  7-aminomethyl-7-carbaguanine + 2 NADP(+) = 7-cyano-7-carbaguanine + 2 NADPH + 3 H(+) [RHEA:13409]
Member: tRNA-guanosine(34) preQ1 transglycosylase (EC 2.4.2.29). Genes: tgt (SAMN04490195_0381, A0A1H0Y3J8)
  7-aminomethyl-7-carbaguanine + guanosine(34) in tRNA = 7-aminomethyl-7-carbaguanosine(34) in tRNA + guanine [RHEA:24104]
Member: S-adenosylmethionine:tRNA ribosyltransferase-isomerase (EC 2.4.99.17). Genes: queA (SAMN04490195_0380, A0A1H0Y3X1)
  7-aminomethyl-7-carbaguanosine(34) in tRNA + S-adenosyl-L-methionine = epoxyqueuosine(34) in tRNA + adenine + L-methionine + 2 H(+) [RHEA:32155]
Member: epoxyqueuosine reductase (EC 1.17.99.6). Genes: queG (SAMN04490195_6022, A0A1H1J8R5)
  epoxyqueuosine(34) in tRNA + AH2 = queuosine(34) in tRNA + A + H2O [RHEA:32159]

Pathway: tRNA-queuosine biosynthesis (trna modification) in Pseudomonas moorei.
